Fatty acid beta-oxidation in Anoxybacteroides voinovskiense

Class: Lipid metabolism. Proteins placed by automatic annotation (unreviewed entries).

Member: 3-hydroxyacyl-CoA dehydrogenase (EC 1.1.1.35). Genes: GGR02_003054 (A0A840E222)
  a (3S)-3-hydroxyacyl-CoA + NAD(+) = a 3-oxoacyl-CoA + NADH + H(+) [RHEA:22432]
